Pathway: Ribosome - Paenibacillus tianjinensis
KEGG pathway ptj03010
Organism: Paenibacillus tianjinensis (Prokaryotes > Bacteria > Bacilli > Paenibacillus)
Genes are placed on KEGG's reference pathway by orthology. The organism may not use every step.
Class: Genetic Information Processing > Translation

## Genes
* JRJ22_00050: 16S ribosomal RNA [K01977]
* JRJ22_00390: 16S ribosomal RNA [K01977]
* JRJ22_00655: 16S ribosomal RNA [K01977]
* JRJ22_02530: 16S ribosomal RNA [K01977]
* JRJ22_03235: 16S ribosomal RNA [K01977]
* JRJ22_22985: 16S ribosomal RNA [K01977]
* JRJ22_24670: 16S ribosomal RNA [K01977]
* JRJ22_25195: 16S ribosomal RNA [K01977]
* JRJ22_25980: 16S ribosomal RNA [K01977]
* JRJ22_26425: 16S ribosomal RNA [K01977]
* JRJ22_00055: 23S ribosomal RNA [K01980]
* JRJ22_00395: 23S ribosomal RNA [K01980]
* JRJ22_00675: 23S ribosomal RNA [K01980]
* JRJ22_02535: 23S ribosomal RNA [K01980]
* JRJ22_03240: 23S ribosomal RNA [K01980]
* JRJ22_22980: 23S ribosomal RNA [K01980]
* JRJ22_24665: 23S ribosomal RNA [K01980]
* JRJ22_25190: 23S ribosomal RNA [K01980]
* JRJ22_25960: 23S ribosomal RNA [K01980]
* JRJ22_26415: 23S ribosomal RNA [K01980]
* rrf (JRJ22_00060): 5S ribosomal RNA [K01985]
* rrf (JRJ22_00400): 5S ribosomal RNA [K01985]
* rrf (JRJ22_00660): 5S ribosomal RNA [K01985]
* rrf (JRJ22_02540): 5S ribosomal RNA [K01985]
* rrf (JRJ22_03245): 5S ribosomal RNA [K01985]
* rrf (JRJ22_22975): 5S ribosomal RNA [K01985]
* rrf (JRJ22_24660): 5S ribosomal RNA [K01985]
* rrf (JRJ22_25955): 5S ribosomal RNA [K01985]
* rrf (JRJ22_25975): 5S ribosomal RNA [K01985]
* rrf (JRJ22_26410): 5S ribosomal RNA [K01985]
* rpsA (JRJ22_18225): 30S ribosomal protein S1 [K02945]
* rpsB (JRJ22_16555): 30S ribosomal protein S2 [K02967]
* rpsC (JRJ22_26180): 30S ribosomal protein S3 [K02982]
* rpsD (JRJ22_10850): 30S ribosomal protein S4 [K02986]
* rpsE (JRJ22_26125): 30S ribosomal protein S5 [K02988]
* JRJ22_28935: 30S ribosomal protein S6 [K02990]
* rpsG (JRJ22_26250): 30S ribosomal protein S7 [K02992]
* rpsH (JRJ22_26140): 30S ribosomal protein S8 [K02994]
* rpsI (JRJ22_26050): 30S ribosomal protein S9 [K02996]
* rpsJ (JRJ22_26215): 30S ribosomal protein S10 [K02946]
* rpsK (JRJ22_26075): 30S ribosomal protein S11 [K02948]
* rpsL (JRJ22_26255): 30S ribosomal protein S12 [K02950]
* rpsM (JRJ22_26080): 30S ribosomal protein S13 [K02952]
* rpsN (JRJ22_09475): 30S ribosomal protein S14 [K02954]
* JRJ22_26145: type Z 30S ribosomal protein S14 [K02954]
* rpsO (JRJ22_16460): 30S ribosomal protein S15 [K02956]
* rpsP (JRJ22_16880): 30S ribosomal protein S16 [K02959]
* rpsQ (JRJ22_26165): 30S ribosomal protein S17 [K02961]
* JRJ22_28925: 30S ribosomal protein S18 [K02963]
* rpsS (JRJ22_26190): 30S ribosomal protein S19 [K02965]
* rpsT (JRJ22_22345): 30S ribosomal protein S20 [K02968]
* JRJ22_22140: 30S ribosomal protein S21 [K02970]
* rplA (JRJ22_26290): 50S ribosomal protein L1 [K02863]
* rplB (JRJ22_26195): 50S ribosomal protein L2 [K02886]
* rplC (JRJ22_26210): 50S ribosomal protein L3 [K02906]
* rplD (JRJ22_26205): 50S ribosomal protein L4 [K02926]
* rplE (JRJ22_26150): 50S ribosomal protein L5 [K02931]
* rplF (JRJ22_26135): 50S ribosomal protein L6 [K02933]
* JRJ22_26260: ribosomal L7Ae/L30e/S12e/Gadd45 family protein [K07590]
* JRJ22_28880: 50S ribosomal protein L9 [K02939]
* JRJ22_26285: 50S ribosomal protein L10 [K02864]
* rplK (JRJ22_26295): 50S ribosomal protein L11 [K02867]
* rplL (JRJ22_26280): 50S ribosomal protein L7/L12 [K02935]
* rplM (JRJ22_26055): 50S ribosomal protein L13 [K02871]
* rplN (JRJ22_26160): 50S ribosomal protein L14 [K02874]
* rplO (JRJ22_26115): 50S ribosomal protein L15 [K02876]
* rplP (JRJ22_26175): 50S ribosomal protein L16 [K02878]
* rplQ (JRJ22_26065): 50S ribosomal protein L17 [K02879]
* rplR (JRJ22_26130): 50S ribosomal protein L18 [K02881]
* rplS (JRJ22_16840): 50S ribosomal protein L19 [K02884]
* rplT (JRJ22_05645): 50S ribosomal protein L20 [K02887]
* rplU (JRJ22_23045): 50S ribosomal protein L21 [K02888]
* rplV (JRJ22_26185): 50S ribosomal protein L22 [K02890]
* rplW (JRJ22_26200): 50S ribosomal protein L23 [K02892]
* rplX (JRJ22_26155): 50S ribosomal protein L24 [K02895]
* JRJ22_17585: 50S ribosomal protein L25 [K02897]
* rpmA (JRJ22_23035): 50S ribosomal protein L27 [K02899]
* JRJ22_11095: 50S ribosomal protein L28 [K02902]
* rpmC (JRJ22_26170): 50S ribosomal protein L29 [K02904]
* rpmD (JRJ22_26120): 50S ribosomal protein L30 [K02907]
* rpmE (JRJ22_00620): 50S ribosomal protein L31 [K02909]
* JRJ22_27975: type B 50S ribosomal protein L31 [K02909]
* rpmF (JRJ22_12005): 50S ribosomal protein L32 [K02911]
* rpmG (JRJ22_09450): 50S ribosomal protein L33 [K02913]
* rpmG (JRJ22_26310): 50S ribosomal protein L33 [K02913]
* rpmH (JRJ22_29025): 50S ribosomal protein L34 [K02914]
* rpmI (JRJ22_05640): 50S ribosomal protein L35 [K02916]
* rpmJ (JRJ22_26085): 50S ribosomal protein L36 [K02919]
